Coenzyme metabolism > molybdenum cofactor biosynthesis > molybdopterin biosynthesis
Fragaria vesca, MapMan bin assignment (PLAZA 5.0)

Identifier: 7.1.2
Parent bin: Coenzyme metabolism > molybdenum cofactor biosynthesis
Child terms with annotated genes: Coenzyme metabolism > molybdenum cofactor biosynthesis > molybdopterin biosynthesis > sulphurylase (CNX5) (1); Coenzyme metabolism > molybdenum cofactor biosynthesis > molybdopterin biosynthesis > molybdopterin synthase complex (2)

Coenzyme metabolism > molybdenum cofactor biosynthesis > molybdopterin biosynthesis > sulphurylase (CNX5) (1):
- FvH4_3g23360

Coenzyme metabolism > molybdenum cofactor biosynthesis > molybdopterin biosynthesis > molybdopterin synthase complex (2):
FvH4_1g18980 FvH4_2g00750
